A KEGG organism pathway
Organism: Thiorhodovibrio frisius (Prokaryotes > Bacteria > other Gammaproteobacteria > Thiorhodovibrio)
Derived from the reference map by orthology, which does not show that the pathway is active here.
Only part of this genome's gene assignments is listed here.

Reactions
  Hexadecanoic acid <=> Palmitoyl-CoA. ATP + Hexadecanoic acid + CoA <=> AMP + Palmitoyl-CoA + Diphosphate (R01280, EC 6.2.1.3). Catalysed by long-chain-fatty-acid---CoA ligase: Thiofri_00017, lcfB (Thiofri_01192).
  Acyl-carrier protein + Long-chain fatty acid <=> Long-chain acyl-[acyl-carrier protein]. ATP + Long-chain fatty acid + Acyl-carrier protein <=> AMP + Diphosphate + Long-chain acyl-[acyl-carrier protein] (R01406, EC 6.2.1.20). Catalysed by acyl-[acyl-carrier-protein]-phospholipid O-acyltransferase / long-chain-fatty-acid--[acyl-carrier-protein] ligase: aas (Thiofri_02611).

The pathway described above: Fatty acid degradation - Thiorhodovibrio frisius
KEGG pathway tfri00071
Class: Metabolism > Lipid metabolism

Modules complete in this genome
  beta-Oxidation, acyl-CoA synthesis (M00086)
